L-ascorbate biosynthesis V

Organism: Escherichia coli Nissle 1917
Source: ECOL316435-WGSCyc 22.0 (computationally predicted pathway/genome database)

Reaction steps:
[UDP-glucose biosynthesis]
1. β-D-glucose 6-phosphate <=> α-D-glucose 6-phosphate (EC 5.1.3.15; GLUCOSE-6-PHOSPHATE-1-EPIMERASE-RXN; spontaneous)
2. α-D-glucose 6-phosphate <=> α-D-glucose 1-phosphate (EC 5.4.2.2; PHOSPHOGLUCMUT-RXN)
   enzyme: Phosphoglucomutase, encoded by GNBM-1774
3. H+ + α-D-glucose 1-phosphate + UTP <=> UDP-D-glucose + diphosphate (EC 2.7.7.9; GLUC1PURIDYLTRANS-RXN)
   enzyme: UTP--glucose-1-phosphate uridylyltransferase, encoded by GNBM-4672, GNBM-2516
[UDP-α-D-glucuronate biosynthesis (from UDP-glucose)]
4. UDP-D-glucose + H2O + 2 NAD+ => 3 H+ + UDP-α-D-glucuronate + 2 NADH (EC 1.1.1.22; UGD-RXN)
   enzyme: UDP-glucose dehydrogenase, encoded by GNBM-1139, GNBM-17, GNBM-3572
5. UDP-α-D-glucuronate => UDP-α-D-galacturonate (EC 5.1.3.6; UDP-GLUCURONATE-4-EPIMERASE-RXN)
   no enzyme is linked to this step in the database
6. UDP-α-D-galacturonate => α-D-galacturonate 1-phosphate (RXN-11147)
   no enzyme is linked to this step in the database
7. α-D-galacturonate 1-phosphate + H2O => D-galactopyranuronate + phosphate (RXN-11150)
   no enzyme is linked to this step in the database
8. D-galactopyranuronate <=> aldehydo-D-galacturonate (RXN-14753; spontaneous)
9. aldehydo-D-galacturonate + NADPH + H+ => aldehydo-L-galactonate + NADP+ (EC 1.1.1.365; RXN-11151)
   no enzyme is linked to this step in the database
10. aldehydo-L-galactonate + H+ => L-galactono-1,4-lactone + H2O (EC 3.1.1; RXN-11152)
   no enzyme is linked to this step in the database
11. L-galactono-1,4-lactone + an oxidized electron acceptor => L-ascorbate + a reduced electron acceptor + H+ (RXN-11153)
   no enzyme is linked to this step in the database

Genes (6): GNBM-1774, GNBM-4672, GNBM-2516, GNBM-1139, GNBM-17, GNBM-3572

Identifier: PWY-6415
Synonyms: L-ascorbic acid biosynthesis V; vitamin c biosynthesis
Pathway class: Ascorbate Biosynthesis
Sub-pathways: UDP-α-D-glucuronate biosynthesis (from UDP-glucose); UDP-glucose biosynthesis
Evidence: computational
